D-alanine biosynthesis in Amedibacterium intestinale

Class: Amino-acid biosynthesis. Proteins placed by automatic annotation (unreviewed entries).

Sub-pathway: D-alanine from L-alanine
Step 1 of 1: alanine racemase (EC 5.1.1.1). Genes: Aargi30884_01300 (A0A6N4TEU5)
  L-alanine = D-alanine [RHEA:20249]
